N-acetylneuraminate metabolism in Myxococcus llanfairpwllgwyngyllgogerychwyrndrobwllllantysiliogogogochensis

Class: Amino-sugar metabolism. Proteins placed by automatic annotation (unreviewed entries).

Other members. Genes: FJV41_05260 (A0A540X7A4)
